L-serine biosynthesis in Frankia canadensis

Class: Amino-acid biosynthesis. Proteins placed by automatic annotation (unreviewed entries).

Sub-pathway: L-serine from 3-phospho-D-glycerate
Step 1 of 3: phosphoglycerate dehydrogenase (EC 1.1.1.95); 2-oxoglutarate reductase (EC 1.1.1.399). Genes: serA (FRACA_110017, A0A2I2KJ64)
  (2R)-3-phosphoglycerate + NAD(+) = 3-phosphooxypyruvate + NADH + H(+) [RHEA:12641]
  (R)-2-hydroxyglutarate + NAD(+) = 2-oxoglutarate + NADH + H(+) [RHEA:49612]
Step 2 of 3: phosphoserine transaminase (EC 2.6.1.52). Genes: serC (FRACA_1780003, A0A2I2KNI3)
  O-phospho-L-serine + 2-oxoglutarate = 3-phosphooxypyruvate + L-glutamate [RHEA:14329]
  4-(phosphooxy)-L-threonine + 2-oxoglutarate = (R)-3-hydroxy-2-oxo-4-phosphooxybutanoate + L-glutamate [RHEA:16573]
